Molybdopterin biosynthesis in Triticum aestivum

Class: Cofactor biosynthesis. Proteins placed by automatic annotation (unreviewed entries).

Member: molybdopterin synthase (EC 2.8.1.12). Genes: LOC123101328 (A0A3B6KG91), LOC123116104 (A0A3B6LK03), LOC123121368 (A0A3B6MRI8)
  2 [molybdopterin-synthase sulfur-carrier protein]-C-terminal-Gly-aminoethanethioate + cyclic pyranopterin phosphate + H2O = molybdopterin + 2 [molybdopterin-synthase sulfur-carrier protein]-C-terminal Gly-Gly + 2 H(+) [RHEA:26333]
Member: molybdopterin molybdotransferase (EC 2.10.1.1); molybdopterin adenylyltransferase (EC 2.7.7.75). Genes: LOC123190667 (A0A3B6B6J0), LOC123046986 (A0A3B6CE96), LOC123054822 (A0A3B6DKY2)
  adenylyl-molybdopterin + molybdate = Mo-molybdopterin + AMP + H(+) [RHEA:35047]
  molybdopterin + ATP + H(+) = adenylyl-molybdopterin + diphosphate [RHEA:31331]
Member: molybdopterin-synthase adenylyltransferase (EC 2.7.7.80); molybdopterin synthase sulfurtransferase (EC 2.8.1.11). Genes: LOC123151932 (A0A3B6RAD6), LOC123162177 (A0A3B6SDR1), LOC123167010 (A0A3B6TKE4)
  [molybdopterin-synthase sulfur-carrier protein]-C-terminal Gly-Gly + ATP + H(+) = [molybdopterin-synthase sulfur-carrier protein]-C-terminal Gly-Gly-AMP + diphosphate [RHEA:43616]
  [molybdopterin-synthase sulfur-carrier protein]-C-terminal Gly-Gly-AMP + S-sulfanyl-L-cysteinyl-[cysteine desulfurase] + AH2 = [molybdopterin-synthase sulfur-carrier protein]-C-terminal-Gly-aminoethanethioate + L-cysteinyl-[cysteine desulfurase] + A + AMP + 2 H(+) [RHEA:48612]
Member: GTP 3',8-cyclase (EC 4.1.99.22). Genes: LOC123119502 (A0A3B6KCW2), TraesCS5B02G066700 (A0A3B6LGX4)
  GTP + AH2 + S-adenosyl-L-methionine = (8S)-3',8-cyclo-7,8-dihydroguanosine 5'-triphosphate + 5'-deoxyadenosine + L-methionine + A + H(+) [RHEA:49576]
Member: cyclic pyranopterin monophosphate synthase (EC 4.6.1.17). Genes: LOC123053545 (A0A2X0S799), LOC123189438 (A0A3B6B153), LOC123045671 (A0A3B6CAL6)
  (8S)-3',8-cyclo-7,8-dihydroguanosine 5'-triphosphate = cyclic pyranopterin phosphate + diphosphate [RHEA:49580]
Member: cyclic pyranopterin monophosphate synthase (EC 4.6.1.17); GTP 3',8-cyclase (EC 4.1.99.22). Genes: TraesCS5D02G070900 (A0A3B6ML82)
  (8S)-3',8-cyclo-7,8-dihydroguanosine 5'-triphosphate = cyclic pyranopterin phosphate + diphosphate [RHEA:49580]
  GTP + AH2 + S-adenosyl-L-methionine = (8S)-3',8-cyclo-7,8-dihydroguanosine 5'-triphosphate + 5'-deoxyadenosine + L-methionine + A + H(+) [RHEA:49576]
Other members. Genes: LOC123127918 (A0A3B6NRV1), LOC123137718 (A0A3B6PPZ9), LOC123145008 (A0A3B6QG41)
